# Homologous recombination - Phalaenopsis equestris
KEGG pathway peq03440
Organism: Phalaenopsis equestris (Eukaryotes > Plants > Monocots > Orchid family)
Derived from the reference map by orthology, which does not show that the pathway is active here.
Class: Genetic Information Processing > Replication and repair

[Interactions and regulation (reference wiring, genes placed by orthology)]
110018809 [RAD50] binds 110027810 [MRE11].
110018809 [RAD50] is linked to 110017997 [NBN] (relation type not given).
110019715 [BRIP1]/110022112 [BRIP1] binds 110019983 [TOPBP1]/110030960 [TOPBP1].
110022264 [BABAM] binds 110038501 [BRE] and 110026835 [BRCC3].
110039460 [BRCA2] binds 110019830 [SHFM1]/110024746 [SHFM1].

[Genes]
110025168: uncharacterized protein LOC110025168 [K03111]
110034446: single-stranded DNA-binding protein, mitochondrial-like [K03111]
110038085: single-stranded DNA-binding protein, mitochondrial-like [K03111]
110022411: DNA repair protein recA homolog 3, mitochondrial isoform X1 [K03553]
110023291: DNA repair protein recA homolog 1, chloroplastic isoform X1 [K03553]
110036482: DNA polymerase I A, chloroplastic/mitochondrial-like [K02335; EC 2.7.7.7]
110026824: ATP-dependent DNA helicase homolog RECG, chloroplastic isoform X1 [K03655; EC 5.6.2.4]
110018809: DNA repair protein RAD50 [K10866; EC 3.6.-.-]
110027810: double-strand break repair protein MRE11 isoform X1 [K10865]
110017997: nijmegen breakage syndrome 1 protein isoform X1 [K10867]
110032439: serine/threonine-protein kinase ATM [K04728; EC 2.7.11.1]
110021115: protein BREAST CANCER SUSCEPTIBILITY 1 homolog isoform X1 [K10683]
110027718: BRCA1-associated RING domain protein 1 isoform X1 [K10683]
110019715: uncharacterized protein LOC110019715 [K15362; EC 5.6.2.3]
110022112: Fanconi anemia group J protein homolog [K15362; EC 5.6.2.3]
110019983: DNA topoisomerase 2-binding protein 1 isoform X1 [K10728]
110030960: BRCT domain-containing protein At4g02110 [K10728]
110022264: uncharacterized protein LOC110022264 [K20776]
110038501: BRCA1-A complex subunit BRE [K12173]
110026835: lys-63-specific deubiquitinase BRCC36-like [K11864; EC 3.4.19.-]
110039460: protein BREAST CANCER SUSCEPTIBILITY 2 homolog B-like [K08775]
110019830: protein DELETION OF SUV3 SUPPRESSOR 1(I)-like [K10881]
110024746: protein DELETION OF SUV3 SUPPRESSOR 1(I)-like [K10881]
110026022: replication protein A 70 kDa DNA-binding subunit A-like isoform X1 [K07466]
110028089: LOW QUALITY PROTEIN: replication protein A 70 kDa DNA-binding subunit A-like [K07466]
110036050: replication protein A 70 kDa DNA-binding subunit B [K07466]
110019147: replication protein A 32 kDa subunit A-like [K10739]
110023497: replication protein A 32 kDa subunit A-like isoform X1 [K10739]
110036075: replication protein A 32 kDa subunit B-like [K10739]
110031203: replication protein A 14 kDa subunit-like [K10740]
110029420: DNA repair protein RAD51 homolog [K04482]
110033779: DNA repair protein RAD51 homolog 2 [K10869]
110036732: DNA repair protein RAD51 homolog 3 isoform X1 [K10870]
110036146: DNA repair protein RAD51 homolog 4 isoform X1 [K10871]
110018035: DNA repair protein XRCC2 homolog isoform X1 [K10879]
110036366: DNA repair protein XRCC3 homolog [K10880]
110021426: DNA repair and recombination protein RAD54 [K10875; EC 5.6.2.-]
110029065: SNF2 domain-containing protein CLASSY 3-like [K10875; EC 5.6.2.-]
110029616: protein CHROMATIN REMODELING 35 [K10875; EC 5.6.2.-]
110035727: SNF2 domain-containing protein CLASSY 1-like [K10875; EC 5.6.2.-]
110029897: DNA polymerase delta catalytic subunit [K02327; EC 2.7.7.7]
110036427: DNA polymerase delta small subunit isoform X1 [K02328]
110029662: LOW QUALITY PROTEIN: DNA polymerase delta subunit 3 [K03504]
110029778: DNA polymerase delta subunit 4 [K03505]
110034002: ATP-dependent DNA helicase Q-like 4A isoform X1 [K10901; EC 5.6.2.4]
110028783: DNA topoisomerase 3-alpha [K03165; EC 5.6.2.1]
110030842: DNA topoisomerase 3-beta [K03165; EC 5.6.2.1]
110018342: crossover junction endonuclease MUS81 isoform X1 [K08991; EC 3.1.22.-]
110031653: crossover junction endonuclease EME1B [K10882; EC 3.1.22.-]
